Pathway: Purine metabolism - Mycolicibacterium duvalii
KEGG pathway mdu00230
Organism: Mycolicibacterium duvalii (Prokaryotes > Bacteria > Actinomycetota > Mycolicibacterium)
Genes are placed on KEGG's reference pathway by orthology. The organism may not use every step.
Only part of this genome's gene assignments is listed here.
Class: Metabolism > Nucleotide metabolism

De novo purine biosynthesis, PRPP + glutamine => IMP (module M00048, complete in this genome)
(1) 5-Phospho-alpha-D-ribose 1-diphosphate + L-Glutamine => 5-Phosphoribosylamine. 5-Phosphoribosylamine + Diphosphate + L-Glutamate <=> L-Glutamine + 5-Phospho-alpha-D-ribose 1-diphosphate + H2O (R01072, EC 2.4.2.14). Catalysed by amidophosphoribosyltransferase: purF (MDUV_50800).
(2) 5-Phosphoribosylamine => 5'-Phosphoribosylglycinamide. ATP + 5-Phosphoribosylamine + Glycine <=> ADP + Orthophosphate + 5'-Phosphoribosylglycinamide (R04144, EC 6.3.4.13). Catalysed by phosphoribosylamine---glycine ligase: purD (MDUV_50520).
(3) 5'-Phosphoribosylglycinamide => 5'-Phosphoribosyl-N-formylglycinamide. 10-Formyltetrahydrofolate + 5'-Phosphoribosylglycinamide <=> Tetrahydrofolate + 5'-Phosphoribosyl-N-formylglycinamide (R04325, EC 2.1.2.2). Catalysed by phosphoribosylglycinamide formyltransferase 1: purN (MDUV_52900). Alternatively: Formate + ATP + 5'-Phosphoribosylglycinamide <=> ADP + Orthophosphate + 5'-Phosphoribosyl-N-formylglycinamide (R06974, EC 6.3.1.21). Catalysed by phosphoribosylglycinamide formyltransferase 2: purT (MDUV_38710).
(4) 5'-Phosphoribosyl-N-formylglycinamide => 2-(Formamido)-N1-(5'-phosphoribosyl)acetamidine. ATP + 5'-Phosphoribosyl-N-formylglycinamide + L-Glutamine + H2O <=> ADP + Orthophosphate + 2-(Formamido)-N1-(5'-phosphoribosyl)acetamidine + L-Glutamate (R04463, EC 6.3.5.3). Catalysed by phosphoribosylformylglycinamidine synthase subunit PurS: purS (MDUV_50690); phosphoribosylformylglycinamidine synthase subunit PurQ / glutaminase: purQ (MDUV_50700); phosphoribosylformylglycinamidine synthase subunit PurL: purL (MDUV_50760).
(5) 2-(Formamido)-N1-(5'-phosphoribosyl)acetamidine => Aminoimidazole ribotide. ATP + 2-(Formamido)-N1-(5'-phosphoribosyl)acetamidine <=> ADP + Orthophosphate + Aminoimidazole ribotide (R04208, EC 6.3.3.1). Catalysed by phosphoribosylformylglycinamidine cyclo-ligase: purM (MDUV_50820).
(6) Aminoimidazole ribotide => 5-Carboxyamino-1-(5-phospho-D-ribosyl)imidazole. ATP + Aminoimidazole ribotide + HCO3- <=> ADP + Orthophosphate + 5-Carboxyamino-1-(5-phospho-D-ribosyl)imidazole (R07404, EC 6.3.4.18). Catalysed by 5-(carboxyamino)imidazole ribonucleotide synthase: purK (MDUV_28240).
(7) 5-Carboxyamino-1-(5-phospho-D-ribosyl)imidazole <=> 1-(5-Phospho-D-ribosyl)-5-amino-4-imidazolecarboxylate (R07405, EC 5.4.99.18). Catalysed by 5-(carboxyamino)imidazole ribonucleotide mutase: purE (MDUV_28230).
(8) 1-(5-Phospho-D-ribosyl)-5-amino-4-imidazolecarboxylate <=> 1-(5'-Phosphoribosyl)-5-amino-4-(N-succinocarboxamide)-imidazole. ATP + 1-(5-Phospho-D-ribosyl)-5-amino-4-imidazolecarboxylate + L-Aspartate <=> ADP + Orthophosphate + 1-(5'-Phosphoribosyl)-5-amino-4-(N-succinocarboxamide)-imidazole (R04591, EC 6.3.2.6). Catalysed by phosphoribosylaminoimidazole-succinocarboxamide synthase: purC (MDUV_50620).
(9) 1-(5'-Phosphoribosyl)-5-amino-4-(N-succinocarboxamide)-imidazole <=> 1-(5'-Phosphoribosyl)-5-amino-4-imidazolecarboxamide. 1-(5'-Phosphoribosyl)-5-amino-4-(N-succinocarboxamide)-imidazole <=> Fumarate + 1-(5'-Phosphoribosyl)-5-amino-4-imidazolecarboxamide (R04559, EC 4.3.2.2). Catalysed by adenylosuccinate lyase: purB (MDUV_50580).
(10) 1-(5'-Phosphoribosyl)-5-amino-4-imidazolecarboxamide => 1-(5'-Phosphoribosyl)-5-formamido-4-imidazolecarboxamide. 10-Formyltetrahydrofolate + 1-(5'-Phosphoribosyl)-5-amino-4-imidazolecarboxamide <=> Tetrahydrofolate + 1-(5'-Phosphoribosyl)-5-formamido-4-imidazolecarboxamide (R04560, EC 2.1.2.3). Catalysed by phosphoribosylaminoimidazolecarboxamide formyltransferase / IMP cyclohydrolase: purH (MDUV_52910).
(11) 1-(5'-Phosphoribosyl)-5-formamido-4-imidazolecarboxamide <=> IMP. IMP + H2O <=> 1-(5'-Phosphoribosyl)-5-formamido-4-imidazolecarboxamide (R01127, EC 3.5.4.10). Catalysed by phosphoribosylaminoimidazolecarboxamide formyltransferase / IMP cyclohydrolase: purH.

Adenine ribonucleotide biosynthesis, IMP => ADP,ATP (module M00049, complete in this genome)
(1) IMP => N6-(1,2-Dicarboxyethyl)-AMP. GTP + IMP + L-Aspartate <=> GDP + Orthophosphate + N6-(1,2-Dicarboxyethyl)-AMP (R01135, EC 6.3.4.4). Catalysed by adenylosuccinate synthase: purA (MDUV_38780).
(2) N6-(1,2-Dicarboxyethyl)-AMP => AMP. N6-(1,2-Dicarboxyethyl)-AMP <=> Fumarate + AMP (R01083, EC 4.3.2.2). Catalysed by adenylosuccinate lyase: purB.
(3) AMP <=> ADP. ATP + AMP <=> 2 ADP (R00127, EC 2.7.4.3). Catalysed by adenylate kinase: adk (MDUV_33810).
(4) ADP <=> ATP. ATP + NDP <=> ADP + Nucleoside triphosphate (R00331, EC 2.7.4.6). Catalysed by nucleoside-diphosphate kinase: ndk (MDUV_06430).

Deoxyribonucleotide biosynthesis, ADP/GDP/CDP/UDP => dATP/dGTP/dCTP/dUTP (module M00053, complete in this genome)
(1) ADP => dADP. dADP + Thioredoxin disulfide + H2O <=> Thioredoxin + ADP (R02017, EC 1.17.4.1). Catalysed by ribonucleoside-diphosphate reductase alpha chain: nrdE2 (MDUV_24580), nrdZ (MDUV_33440); ribonucleoside-diphosphate reductase beta chain: nrdB (MDUV_09490), nrdF2 (MDUV_24460).
(2) dADP <=> dATP. ATP + dADP <=> ADP + dATP (R01137, EC 2.7.4.6). Catalysed by nucleoside-diphosphate kinase: ndk.
(3) New starting compound: GDP => dGDP. dGDP + Thioredoxin disulfide + H2O <=> GDP + Thioredoxin (R02019, EC 1.17.4.1). Catalysed by ribonucleoside-diphosphate reductase alpha chain: nrdE2, nrdZ; ribonucleoside-diphosphate reductase beta chain: nrdB, nrdF2.
(4) dGDP <=> dGTP. ATP + dGDP <=> ADP + dGTP (R01857, EC 2.7.4.6). Catalysed by nucleoside-diphosphate kinase: ndk.
(5) New starting compound: CDP => dCDP. dCDP + Thioredoxin disulfide + H2O <=> Thioredoxin + CDP (R02024, EC 1.17.4.1). Catalysed by ribonucleoside-diphosphate reductase alpha chain: nrdE2, nrdZ; ribonucleoside-diphosphate reductase beta chain: nrdB, nrdF2.
(6) dCDP => dCTP. ATP + dCDP <=> ADP + dCTP (R02326, EC 2.7.4.6). Catalysed by nucleoside-diphosphate kinase: ndk.
(7) New starting compound: UDP => dUDP. dUDP + Thioredoxin disulfide + H2O <=> Thioredoxin + UDP (R02018, EC 1.17.4.1). Catalysed by ribonucleoside-diphosphate reductase alpha chain: nrdE2, nrdZ; ribonucleoside-diphosphate reductase beta chain: nrdB, nrdF2.
(8) dUDP => dUTP. ATP + dUDP <=> ADP + dUTP (R02331, EC 2.7.4.6). Catalysed by nucleoside-diphosphate kinase: ndk.

Adenine ribonucleotide degradation, AMP => Urate (module M00958, partly present)
(1) AMP => IMP. Reaction R00181.
(2) IMP => Inosine. IMP + H2O <=> Inosine + Orthophosphate (R01126, EC 3.1.3.5). Catalysed by 5'-nucleotidase: MDUV_23050.
(3) From the substrate of step 1: AMP => Adenosine. AMP + H2O <=> Adenosine + Orthophosphate (R00183, EC 3.1.3.5). Catalysed by 5'-nucleotidase: MDUV_23050.
(4) Adenosine => Inosine. Adenosine + H2O <=> Inosine + Ammonia (R01560, EC 3.5.4.4). Catalysed by adenosine deaminase: add (MDUV_31840).
(5) Inosine <=> Hypoxanthine. Inosine + Orthophosphate <=> Hypoxanthine + alpha-D-Ribose 1-phosphate (R01863, EC 2.4.2.1). Catalysed by purine-nucleoside phosphorylase: punA (MDUV_29740).
(6) Hypoxanthine => Xanthine. Reaction R01768 or R01769.
(7) Xanthine => Urate. Reaction R02103 or R02107.

Guanine ribonucleotide biosynthesis, IMP => GDP,GTP (module M00050, partly present)
(1) IMP => Xanthosine 5'-phosphate. Reaction R01130.
(2) Xanthosine 5'-phosphate => GMP. Reaction R01230 or R01231.
(3) GMP <=> GDP. ATP + GMP <=> ADP + GDP (R00332, EC 2.7.4.8). Catalysed by guanylate kinase: gmk (MDUV_16880).
(4) GDP <=> GTP. ATP + GDP <=> ADP + GTP (R00330, EC 2.7.4.6). Catalysed by nucleoside-diphosphate kinase: ndk.

Guanine ribonucleotide degradation, GMP => Urate (module M00959, partly present)
(1) GMP => Guanosine. GMP + H2O <=> Guanosine + Orthophosphate (R01227, EC 3.1.3.5). Catalysed by 5'-nucleotidase: MDUV_23050.
(2) Guanosine <=> Guanine. Guanosine + Orthophosphate <=> Guanine + alpha-D-Ribose 1-phosphate (R02147, EC 2.4.2.1). Catalysed by purine-nucleoside phosphorylase: punA.
(3) Guanine => Xanthine. Reaction R01676.
(4) Xanthine => Urate. Reaction R02103 or R02107.

Further reactions
  D-Ribose 5-phosphate => 5-Phospho-alpha-D-ribose 1-diphosphate. ATP + D-Ribose 5-phosphate <=> AMP + 5-Phospho-alpha-D-ribose 1-diphosphate (R01049, EC 2.7.6.1). Catalysed by ribose-phosphate pyrophosphokinase: prs (MDUV_53590).
  1-(5'-Phosphoribosyl)-5-amino-4-imidazolecarboxamide <=> 5-Amino-4-imidazolecarboxyamide. 1-(5'-Phosphoribosyl)-5-amino-4-imidazolecarboxamide + Diphosphate <=> 5-Amino-4-imidazolecarboxyamide + 5-Phospho-alpha-D-ribose 1-diphosphate (R04378, EC 2.4.2.7). Catalysed by adenine phosphoribosyltransferase: apt (MDUV_17530).
  Hypoxanthine => IMP. IMP + Diphosphate <=> Hypoxanthine + 5-Phospho-alpha-D-ribose 1-diphosphate (R01132, EC 2.4.2.8). Catalysed by hypoxanthine phosphoribosyltransferase: hpt (MDUV_48470).
  Adenine <=> Deoxyadenosine. Deoxyadenosine + Orthophosphate <=> Adenine + 2-Deoxy-D-ribose 1-phosphate (R02557, EC 2.4.2.1). Catalysed by purine-nucleoside phosphorylase: punA.
  dAMP <=> dADP. ATP + dAMP <=> ADP + dADP (R01547, EC 2.7.4.3). Catalysed by adenylate kinase: adk.
  dAMP <=> Deoxyadenosine. dAMP + H2O <=> Deoxyadenosine + Orthophosphate (R02088, EC 3.1.3.5). Catalysed by 5'-nucleotidase: MDUV_23050.
  Deoxyadenosine => Deoxyinosine. Deoxyadenosine + H2O <=> Deoxyinosine + Ammonia (R02556, EC 3.5.4.4). Catalysed by adenosine deaminase: add.
  Deoxyinosine <=> Hypoxanthine. Deoxyinosine + Orthophosphate <=> Hypoxanthine + 2-Deoxy-D-ribose 1-phosphate (R02748, EC 2.4.2.1). Catalysed by purine-nucleoside phosphorylase: punA.
  AMP <=> Adenine. AMP + Diphosphate <=> Adenine + 5-Phospho-alpha-D-ribose 1-diphosphate (R00190, EC 2.4.2.7). Catalysed by adenine phosphoribosyltransferase: apt.
  Inosine => Hypoxanthine. Inosine + H2O <=> Hypoxanthine + D-Ribose (R01770, EC 3.2.2.1). Catalysed by purine nucleosidase: MDUV_32470.
  Adenosine => Adenine. Adenosine + H2O <=> Adenine + D-Ribose (R01245, EC 3.2.2.1). Catalysed by purine nucleosidase: MDUV_32470.
  Adenosine <=> Adenine. Adenosine + Orthophosphate <=> Adenine + alpha-D-Ribose 1-phosphate (R01561, EC 2.4.2.1). Catalysed by purine-nucleoside phosphorylase: punA.
  Xanthine => Xanthosine 5'-phosphate. Xanthosine 5'-phosphate + Diphosphate <=> Xanthine + 5-Phospho-alpha-D-ribose 1-diphosphate (R02142, EC 2.4.2.8). Catalysed by hypoxanthine phosphoribosyltransferase: hpt.
  Xanthosine 5'-phosphate => Xanthosine. Xanthosine 5'-phosphate + H2O <=> Xanthosine + Orthophosphate (R02719, EC 3.1.3.5). Catalysed by 5'-nucleotidase: MDUV_23050.
  Xanthosine => Xanthine. Xanthosine + H2O <=> Xanthine + D-Ribose (R02143, EC 3.2.2.1). Catalysed by purine nucleosidase: MDUV_32470.
  Xanthosine <=> Xanthine. Xanthosine + Orthophosphate <=> Xanthine + alpha-D-Ribose 1-phosphate (R02297, EC 2.4.2.1). Catalysed by purine-nucleoside phosphorylase: punA.
  Allantoate => (S)-Ureidoglycine. Allantoate + H2O <=> (S)-Ureidoglycine + Ammonia + CO2 (R02423, EC 3.5.3.9). Catalysed by allantoate deiminase: MDUV_15670.
  Urea => HCO3- + Ammonia. Urea + 2 H2O <=> HCO3- + 2 Ammonia (R13420, EC 3.5.1.5). Catalysed by urease subunit alpha: ureC (MDUV_12680); urease subunit beta: ureB (MDUV_12690); urease subunit gamma: ureA (MDUV_12700).
  ATP => AMP. ATP + H2O <=> AMP + Diphosphate (R00087, EC 3.6.1.9). Catalysed by nucleoside triphosphate diphosphatase: mazG (MDUV_53670).
  Guanosine => Guanine. Guanosine + H2O <=> Guanine + D-Ribose (R01677, EC 3.2.2.1). Catalysed by purine nucleosidase: MDUV_32470.
  Guanine => GMP. GMP + Diphosphate <=> Guanine + 5-Phospho-alpha-D-ribose 1-diphosphate (R01229, EC 2.4.2.8). Catalysed by hypoxanthine phosphoribosyltransferase: hpt.
  dGTP => dGMP. dGTP + H2O <=> dGMP + Diphosphate (R01855, EC 3.6.1.-). Catalysed by XTP/dITP diphosphohydrolase: mazG.
  dGMP <=> Deoxyguanosine. dGMP + H2O <=> Deoxyguanosine + Orthophosphate (R01968, EC 3.1.3.5). Catalysed by 5'-nucleotidase: MDUV_23050.
  dGMP <=> dGDP. ATP + dGMP <=> ADP + dGDP (R02090, EC 2.7.4.8). Catalysed by guanylate kinase: gmk.
  N6-Succino-2-amino-2'-deoxyadenylate => dZMP. N6-Succino-2-amino-2'-deoxyadenylate <=> dZMP + Fumarate (R12851, EC 4.3.2.2). Catalysed by adenylosuccinate lyase: purB.
  dZMP => dZDP. dZMP + ATP <=> dZDP + ADP (R12852, EC 2.7.4.8). Catalysed by guanylate kinase: gmk.
  dZDP => dZTP. dZDP + ATP <=> dZTP + ADP (R12853, EC 2.7.4.6). Catalysed by nucleoside-diphosphate kinase: ndk.
  Deoxyguanosine <=> Guanine. Deoxyguanosine + Orthophosphate <=> Guanine + 2-Deoxy-D-ribose 1-phosphate (R01969, EC 2.4.2.1). Catalysed by purine-nucleoside phosphorylase: punA.
  dGTP => Deoxyguanosine. dGTP + H2O <=> Deoxyguanosine + Triphosphate (R01856, EC 3.1.5.1). Catalysed by dGTPase: dgt (MDUV_07420).
  GTP => GMP. GTP + H2O <=> GMP + Diphosphate (R00426, EC 3.6.1.9). Catalysed by nucleoside triphosphate diphosphatase: mazG.
  GTP => Guanosine 3'-diphosphate 5'-triphosphate. ATP + GTP <=> AMP + Guanosine 3'-diphosphate 5'-triphosphate (R00429, EC 2.7.6.5). Catalysed by GTP diphosphokinase / guanosine-3',5'-bis(diphosphate) 3'-diphosphatase: relA (MDUV_17520).
  Guanosine 3',5'-bis(diphosphate) <=> GDP. Guanosine 3',5'-bis(diphosphate) + H2O <=> GDP + Diphosphate (R00336, EC 3.1.7.2). Catalysed by GTP diphosphokinase / guanosine-3',5'-bis(diphosphate) 3'-diphosphatase: relA.
  IDP <=> ITP. ATP + IDP <=> ADP + ITP (R00722, EC 2.7.4.6). Catalysed by nucleoside-diphosphate kinase: ndk.
  ITP => IMP. ITP + H2O <=> IMP + Diphosphate (R00720, EC 3.6.1.66). Catalysed by XTP/dITP diphosphohydrolase: mazG.
  alpha-D-Ribose 1-phosphate <=> D-Ribose 5-phosphate (R01057, EC 5.4.2.2). Catalysed by phosphoglucomutase: pgm (MDUV_25480).
  dIDP <=> dITP. ATP + dIDP <=> ADP + dITP (R03530, EC 2.7.4.6). Catalysed by nucleoside-diphosphate kinase: ndk.
  Sulfate => Adenylyl sulfate. ATP + Sulfate <=> Diphosphate + Adenylyl sulfate (R00529, EC 2.7.7.4). Catalysed by bifunctional enzyme CysN/CysC: cysNC (MDUV_02990); sulfate adenylyltransferase subunit 2: cysD (MDUV_02980).
  Adenylyl sulfate => 3'-Phosphoadenylyl sulfate. ATP + Adenylyl sulfate <=> ADP + 3'-Phosphoadenylyl sulfate (R00509, EC 2.7.1.25). Catalysed by bifunctional enzyme CysN/CysC: cysNC.

Modules complete in this genome
  De novo purine biosynthesis, PRPP + glutamine => IMP (M00048)
  Adenine ribonucleotide biosynthesis, IMP => ADP,ATP (M00049)
  Deoxyribonucleotide biosynthesis, ADP/GDP/CDP/UDP => dATP/dGTP/dCTP/dUTP (M00053)
  PRPP biosynthesis, ribose-5P => PRPP (M00005)
